L-leucine biosynthesis in Chelatococcus asaccharovorans

Class: Amino-acid biosynthesis. Proteins placed by automatic annotation (unreviewed entries).

Sub-pathway: L-leucine from 3-methyl-2-oxobutanoate
Step 1 of 4: 2-isopropylmalate synthase (EC 2.3.3.13). Genes: leuA (C7450_109286, A0A2V3U0Z1), leuA (C7450_101196, A0A2V3UGR1)
  3-methyl-2-oxobutanoate + acetyl-CoA + H2O = (2S)-2-isopropylmalate + CoA + H(+) [RHEA:21524]
Step 2 of 4: 3-isopropylmalate dehydratase (EC 4.2.1.33). Genes: leuD (C7450_10592, A0A2V3U6R0), leuC (C7450_10596, A0A2V3U7A3), leuD (C7450_101538, A0A2V3UI18), leuC (C7450_101539, A0A2V3UJ31)
  (2R,3S)-3-isopropylmalate = (2S)-2-isopropylmalate [RHEA:32287]
Step 3 of 4: 3-isopropylmalate dehydrogenase (EC 1.1.1.85). Genes: leuB (C7450_10591, A0A2V3U8U6)
  (2R,3S)-3-isopropylmalate + NAD(+) = 4-methyl-2-oxopentanoate + CO2 + NADH [RHEA:32271]
Step 4 of 4: branched-chain-amino-acid transaminase (EC 2.6.1.42). Genes: ilvE (C7450_109109, A0A2V3U106)
  L-leucine + 2-oxoglutarate = 4-methyl-2-oxopentanoate + L-glutamate [RHEA:18321]
  L-valine + 2-oxoglutarate = 3-methyl-2-oxobutanoate + L-glutamate [RHEA:24813]
  L-isoleucine + 2-oxoglutarate = (S)-3-methyl-2-oxopentanoate + L-glutamate [RHEA:24801]
Step 4 of 4: branched-chain-amino-acid transaminase (EC 2.6.1.42). Genes: ilvE (C7450_110262, A0A2V3U1N4)
  L-valine + 2-oxoglutarate = 3-methyl-2-oxobutanoate + L-glutamate [RHEA:24813]
  L-leucine + 2-oxoglutarate = 4-methyl-2-oxopentanoate + L-glutamate [RHEA:18321]
  L-isoleucine + 2-oxoglutarate = (S)-3-methyl-2-oxopentanoate + L-glutamate [RHEA:24801]
